Tryptophan metabolism - Athalassotoga saccharophila
KEGG pathway asac00380
Organism: Athalassotoga saccharophila (Prokaryotes > Bacteria > Thermotogota > Athalassotoga)
Derived from the reference map by orthology, which does not show that the pathway is active here.
Class: Metabolism > Amino acid metabolism

## Reactions
* (Indol-3-yl)acetamide => Indole-3-acetate. (Indol-3-yl)acetamide + H2O <=> Indole-3-acetate + Ammonia (R03096, EC 3.5.1.4). Catalysed by amidase: ATHSA_1874.
* 2-Oxoadipate => Glutaryl-CoA. 2-Oxoadipate + CoA + NAD+ <=> Glutaryl-CoA + CO2 + NADH + H+ (R01933, EC 1.2.1.-). Catalysed by dihydrolipoyl dehydrogenase: ATHSA_0325, ATHSA_0345, ATHSA_1967.
* Acetoacetyl-CoA => Acetyl-CoA. 2 Acetyl-CoA <=> CoA + Acetoacetyl-CoA (R00238, EC 2.3.1.9). Catalysed by acetyl-CoA C-acetyltransferase: ATHSA_1015.
